A KEGG organism pathway
Organism: Streptococcus didelphis (Prokaryotes > Bacteria > Bacilli > Streptococcus)
Projected from a reference pathway through KEGG orthologs, so not all of it need apply to this organism.
Only part of this genome's gene assignments is listed here.

Reactions
- L-Histidine => Urocanate. L-Histidine <=> Urocanate + Ammonia (R01168, EC 4.3.1.3). Catalysed by histidine ammonia-lyase: hutH (N1495_06660).
- 4-Imidazolone-5-propanoate => N-Formimino-L-glutamate. 4-Imidazolone-5-propanoate + H2O <=> N-Formimino-L-glutamate (R02288, EC 3.5.2.7). Catalysed by imidazolonepropionase: hutI (N1495_06695).

Name of this pathway: Histidine metabolism - Streptococcus didelphis
KEGG pathway sdid00340
Class: Metabolism > Amino acid metabolism
